Pathway: Prodigiosin biosynthesis - Sorangium sp. So ce836
KEGG pathway sorg00333
Organism: Sorangium sp. So ce836 (Prokaryotes > Bacteria > Myxococcota > Sorangium)
Genes are placed on KEGG's reference pathway by orthology. The organism may not use every step.
Only part of this genome's gene assignments is listed here.
Class: Metabolism > Biosynthesis of other secondary metabolites

Prodiginines are red-pigmented natural antibiotics that are produced as secondary metabolites and have received renewed attention because of potential clinical interests. In Serratia sp. or actinomycetes such as Streptomyces coelicolor, the tripyrrole molecules of prodigiosin and undecylprodigiosin are formed by the condensation of 4-methoxy-2,2'-bipyrrole-5-carbaldehyde and either 2-methyl-3-n-amyl-pyrrole or 2-undecylpyrrole. The Serratia pig gene cluster and the Streptomyces red gene cluster responsible for these biosynthesis pathways have been identified.

Reactions:
- L-Proline => L-Prolyl-[pcp]. L-Proline + Peptidyl-carrier protein + ATP <=> L-Prolyl-[pcp] + AMP + Diphosphate (R06746, EC 6.2.1.53). Catalysed by L-proline---[L-prolyl-carrier protein] ligase: lgrD_1 (NQZ70_00694).
- L-Prolyl-[pcp] => Pyrrole-2-carbonyl-[pcp]. L-Prolyl-[pcp] + 2 Electron-transferring flavoprotein <=> Pyrrole-2-carbonyl-[pcp] + 2 Reduced electron-transferring flavoprotein (R06747, EC 1.3.8.14). Catalysed by L-prolyl-PCP dehydrogenase: pltE (NQZ70_08340).
- 4-Keto-2-undecylpyrroline => 2-Undecylpyrrole. 4-Keto-2-undecylpyrroline + NADPH + H+ <=> 2-Undecylpyrrole + NADP+ + H2O (R11663). Catalysed by oxidoreductase: NQZ70_01324.
- 4-Keto-2-undecylpyrroline => 2-Undecylpyrrole. 4-Keto-2-undecylpyrroline + NADH + H+ <=> 2-Undecylpyrrole + NAD+ + H2O (R11666). Catalysed by oxidoreductase: NQZ70_01324.
